Organism: Streptomyces tsukubensis. Proteins placed by automatic annotation (unreviewed entries).

Sub-pathway: 2,5-dioxopentanoate from D-glucarate
Step 2 of 2: 5-dehydro-4-deoxyglucarate dehydratase (EC 4.2.1.41). Genes: B1H18_25990 (A0A1V4A2H0), B1H18_02855 (A0A1V4AG03)
  5-dehydro-4-deoxy-D-glucarate + H(+) = 2,5-dioxopentanoate + CO2 + H2O [RHEA:24608]

Pathway: D-glucarate degradation (carbohydrate acid metabolism) in Streptomyces tsukubensis.
